External stimuli response > light > red/far red light > phytochrome-mediated agravitropism
Solanum tuberosum, MapMan bin assignment (PLAZA 5.0)

Identifier: 26.1.1.8
Parent bin: External stimuli response > light > red/far red light
Child terms with annotated genes: External stimuli response > light > red/far red light > phytochrome-mediated agravitropism > regulator (GIL1) (1)

External stimuli response > light > red/far red light > phytochrome-mediated agravitropism > regulator (GIL1) (1):
LOC102585334
